MapMan bin: Protein modification > glycosylation > O-linked glycosylation
Species: Beta vulgaris
Database: MapMan bin assignment (PLAZA 5.0)
Identifier: 18.1.2
Parent bin: Protein modification > glycosylation
Child terms with annotated genes: Protein modification > glycosylation > O-linked glycosylation > hydroxyproline O-linked glycosylation (12); Protein modification > glycosylation > O-linked glycosylation > serine/threonine O-linked glycosylation (3)

Protein modification > glycosylation > O-linked glycosylation > hydroxyproline O-linked glycosylation (12):
EL10Ac2g04158, EL10Ac5g12868, EL10Ac5g10892, EL10Ac5g12587, EL10Ac3g05175, EL10Ac2g04184, EL10Ac2g03493, EL10Ac4g10142, EL10Ac4g10143, EL10Ac2g02795, EL10Ac3g05362, EL10Ac6g13120

Protein modification > glycosylation > O-linked glycosylation > serine/threonine O-linked glycosylation (3):
EL10Ac7g16875, EL10Ac4g09791, EL10Ac3g07439
